Pathway: Naphthalene degradation - Profundibacter amoris
KEGG pathway pamo00626
Organism: Profundibacter amoris (Prokaryotes > Bacteria > Alphaproteobacteria > Profundibacter)
Genes are placed on KEGG's reference pathway by orthology. The organism may not use every step.
Only part of this genome's gene assignments is listed here.
Class: Metabolism > Xenobiotics biodegradation and metabolism

Reactions
1-Hydroxymethylnaphthalene => 1-Naphthaldehyde. 1-Hydroxymethylnaphthalene + NAD+ <=> 1-Naphthaldehyde + NADH + H+ (R06917, EC 1.1.1.1). Catalysed by S-(hydroxymethyl)glutathione dehydrogenase / alcohol dehydrogenase: BAR1_01240.
(2-Naphthyl)methanol => 2-Naphthaldehyde. (2-Naphthyl)methanol + NAD+ <=> 2-Naphthaldehyde + NADH + H+ (R06927, EC 1.1.1.1). Catalysed by S-(hydroxymethyl)glutathione dehydrogenase / alcohol dehydrogenase: BAR1_01240.
